LPS lipid A biosynthesis in Blastococcus mobilis

Class: Bacterial outer membrane biogenesis. Proteins placed by automatic annotation (unreviewed entries).

Member: glucosamine-1-phosphate N-acetyltransferase (EC 2.3.1.157); UDP-N-acetylglucosamine diphosphorylase (EC 2.7.7.23). Genes: glmU (SAMN06272737_10691, A0A238W403)
  alpha-D-glucosamine 1-phosphate + acetyl-CoA = N-acetyl-alpha-D-glucosamine 1-phosphate + CoA + H(+) [RHEA:13725]
  N-acetyl-alpha-D-glucosamine 1-phosphate + UTP + H(+) = UDP-N-acetyl-alpha-D-glucosamine + diphosphate [RHEA:13509]
